Pathway: Glycosaminoglycan biosynthesis - keratan sulfate - Mandrillus leucophaeus (drill)
KEGG pathway mleu00533
Organism: Mandrillus leucophaeus (drill) (Eukaryotes > Animals > Mammals > Primates)
The steps and any description are KEGG's general ones. This genome's genes are matched to them by orthology.
Class: Metabolism > Glycan biosynthesis and metabolism

Keratan sulfate (KS) is a glycosaminoglycan with the basic disaccharide unit of N-acetyllactosamine, Gal(b1-4)GlcNAc(b1-3), with sulfate esters at C-6 of GlcNAc and Gal residues. There are two types of KS distinguished by the protein linkage: type I for N-linked via the N-glycan core structure and type II for O-linked via the O-glycan core 2 structure.

## Genes
  FUT8 (105549608): glycoprotein 6-alpha-L-fucosyltransferase [K00717; EC 2.4.1.68]
  B3GNT2 (105544724): N-acetyllactosaminide beta-1,3-N-acetylglucosaminyltransferase 2 [K00741; EC 2.4.1.149]
  ST3GAL1 (105537480): CMP-N-acetylneuraminate-beta-galactosamide- alpha-2,3-sialyltransferase 1 [K00780; EC 2.4.3.2, 2.4.3.4]
  ST3GAL3 (105555065): CMP-N-acetylneuraminate-beta-1,4-galactoside alpha-2,3-sialyltransferase isoform X1 [K00781; EC 2.4.3.6]
  ST3GAL2 (105537221): CMP-N-acetylneuraminate-beta-galactosamide- alpha-2,3-sialyltransferase 2 [K03368; EC 2.4.3.2, 2.4.3.4]
  CHST2 (105554753): carbohydrate 6-sulfotransferase 2 [K04745; EC 2.8.2.-]
  CHST4 (105537207): carbohydrate 6-sulfotransferase 4 [K04746; EC 2.8.2.-]
  B4GALT1 (105539643): beta-1,4-galactosyltransferase 1 [K07966; EC 2.4.1.22, 2.4.1.90, 2.4.1.38, 2.4.1.-]
  B4GALT2 (105555072): beta-1,4-galactosyltransferase 2 isoform X1 [K07967; EC 2.4.1.22, 2.4.1.90, 2.4.1.38, 2.4.1.-]
  B4GALT3 (105536753): beta-1,4-galactosyltransferase 3 [K07968; EC 2.4.1.90, 2.4.1.38, 2.4.1.-]
  B4GALT4 (105544630): beta-1,4-galactosyltransferase 4 [K07969; EC 2.4.1.90, 2.4.1.275, 2.4.1.-]
  B3GNT7 (105552426): beta-1,3-N-acetylglucosaminyltransferase 7 [K09664; EC 2.4.1.-]
  CHST6 (105537244): carbohydrate 6-sulfotransferase 6 [K09671; EC 2.8.2.-]
